Valine, leucine and isoleucine biosynthesis - Paraclostridium bifermentans
KEGG pathway pbif00290
Organism: Paraclostridium bifermentans (Prokaryotes > Bacteria > Clostridia > Paraclostridium)
The steps and any description are KEGG's general ones. This genome's genes are matched to them by orthology.
Only part of this genome's gene assignments is listed here.
Class: Metabolism > Amino acid metabolism

Reactions:
- L-Threonine => 2-Oxobutanoate. L-Threonine <=> 2-Oxobutanoate + Ammonia (R00996, EC 4.3.1.19). Catalysed by threonine dehydratase: ilvA (KXZ80_03285).
